AGORA2 Coprococcus comes ERR1022476: Pyrimidine synthesis
Organism: Coprococcus comes ERR1022476
12 reactions and 19 genes.

reaction | equation | compartment | EC | gene rule | PMID
CBPS: Carbamoyl-Phosphate Synthase (Glutamine-Hydrolysing) | 2 ATP + L-glutamine + H2O + Bicarbonate => 2 ADP + Carbamoyl phosphate + L-glutamate + 2 H+ + phosphate | cytosol | 6.3.5.5 | ERR1022476.contigs.RAST.CDS.1491 and ERR1022476.contigs.RAST.CDS.1490 | -
ASPCT: aspartate carbamoyltransferase | L-aspartate + Carbamoyl phosphate => N-Carbamoyl-L-aspartate + H+ + phosphate | cytosol | 2.1.3.2 | ERR1022476.contigs.RAST.CDS.2276 or ERR1022476.contigs.RAST.CDS.2275 | -
DHORTS: Dihydroorotase | (S)-dihydroorotate + H2O <=> N-Carbamoyl-L-aspartate + H+ | cytosol | 3.5.2.3 | ERR1022476.contigs.RAST.CDS.941 | -
CTPS2: CTP Synthase (Glutamine) | ATP + L-glutamine + H2O + UTP => ADP + CTP + L-glutamate + 2 H+ + phosphate | cytosol | 6.3.4.2 | ERR1022476.contigs.RAST.CDS.1627 | -
DHORD2: dihydoorotic acid dehydrogenase (quinone8) | (S)-dihydroorotate + Ubiquinone-8 => Orotate + Ubiquinol-8 | cytosol | 1.3.5.2 | ERR1022476.contigs.RAST.CDS.1791 and ERR1022476.contigs.RAST.CDS.1790 | -
OROTPT: Orotidine-5-phosphate pyrophosphate phosphoribosyltransferase | Orotate + 5-Phospho-alpha-D-ribose 1-diphosphate => Orotidine 5-phosphate + Diphosphate | cytosol | 2.4.2.10 | ERR1022476.contigs.RAST.CDS.1792 | -
OMPDC: Orotidine-5-Phosphate Decarboxylase | H+ + Orotidine 5-phosphate => CO2 + UMP | cytosol | 4.1.1.23 | ERR1022476.contigs.RAST.CDS.1789 | -
DHORD5: dihydroorotic acid (menaquinone-8) | (S)-dihydroorotate + Menaquinone 8 => Menaquinol 8 + Orotate | cytosol | 1.3.5.2 | ERR1022476.contigs.RAST.CDS.1791 and ERR1022476.contigs.RAST.CDS.1790 | -
URIK1: Uridine Kinase (ATP:Uridine) | ATP + Uridine => ADP + H+ + UMP | cytosol | 2.7.1.213, 2.7.1.48 | ERR1022476.contigs.RAST.CDS.2227 | -
URIK2: uridine kinase (GTP:Uridine) | GTP + Uridine => GDP + H+ + UMP | cytosol | 2.7.1.48 | ERR1022476.contigs.RAST.CDS.2227 | -
URIK3: uridine kinase (ITP:Uridine) | ITP(3-) + Uridine => H+ + IDP(3-) + UMP | cytosol | 2.7.1.48 | ERR1022476.contigs.RAST.CDS.2227 | -
YUMPS: yUMP synthetase | alpha-D-Ribose 5-phosphate + uracil <=> H2O + Pseudouridine 5-phosphate | cytosol | 4.2.1.70 | ((ERR1022476.contigs.RAST.CDS.2037 or ERR1022476.contigs.RAST.CDS.2005 or ERR1022476.contigs.RAST.CDS.983) and ERR1022476.contigs.RAST.CDS.3256) or (unknown gene and ERR1022476.contigs.RAST.CDS.1009 and ERR1022476.contigs.RAST.CDS.1014 and (ERR1022476.contigs.RAST.CDS.1113 or ERR1022476.contigs.RAST.CDS.2105) and unknown genes | -